Organism: Oryza brachyantha
Source: MapMan bin assignment (PLAZA 5.0)

Genes assigned to this bin (1):
- OB03G27250

MapMan bin: Photosynthesis > photophosphorylation > photosystem II > photosynthetic acclimation > non-photochemical quenching (NPQ) > qH-type antenna quenching > NPQ-regulatory protein (ROQH1)
Identifier: 1.1.1.5.3.2.3
Parent bin: Photosynthesis > photophosphorylation > photosystem II > photosynthetic acclimation > non-photochemical quenching (NPQ) > qH-type antenna quenching
